Cell wall biosynthesis in Paenibacillus rubinfantis DSM 101191
Subsystem of AGORA2 Paenibacillus rubinfantis DSM 101191, a genome-scale metabolic model of Paenibacillus rubinfantis DSM 101191, version 2.01. It holds 70 reactions and 41 genes.
Reactions are grouped by the subsystem they have in other AGORA2 strains.

1. N-acetylmuramate 6-phosphate hydrolase (ACM6PH), EC 4.2.1.126
   N-acetylmuramate 6-phosphate + H2O -> N-acetyl-D-glucosamine 6-phosphate(2-) + D-lactate  (cytoplasm)
   Genes: BN3277_RS14305

2. N-Acetyl-D-glucosamine(anhydrous)N-Acetylmuramyl-tripeptide amidase (AGM3PA)
   N-Acetyl-D-glucosamine(anhydrous)N-Acetylmuramyl-tripeptide + H2O -> L-alanine-D-glutamate-meso-2,6-diaminoheptanedioate + N-Acetyl-D-glucosamine(anhydrous)N-Acetylmuramic acid  (cytoplasm)
   Genes: BN3277_RS12865 or BN3277_RS12505 or BN3277_RS19950 or BN3277_RS12855 or BN3277_RS07860 or BN3277_RS00355

3. N-Acetyl-D-glucosamine(anhydrous)N-Acetylmuramyl-tetrapeptide amidase (AGM4PA)
   N-Acetyl-D-glucosamine(anhydrous)N-Acetylmuramyl-tetrapeptide + H2O -> L-alanine-D-glutamate-meso-2,6-diaminoheptanedioate-D-alanine + N-Acetyl-D-glucosamine(anhydrous)N-Acetylmuramic acid  (cytoplasm)
   Genes: BN3277_RS00355 or BN3277_RS12505 or BN3277_RS12865 or BN3277_RS19950 or BN3277_RS12855 or BN3277_RS07860

4. anhydrous-N-Acetylmuramyl-tripeptide amidase (AM3PA)
   1,6-anhydrous-N-Acetylmuramyl-tripeptide + H2O -> L-alanine-D-glutamate-meso-2,6-diaminoheptanedioate + 1,6-anhydrous-N-Acetylmuramate  (cytoplasm)
   Genes: BN3277_RS12855 or BN3277_RS07860 or BN3277_RS12505 or BN3277_RS12865 or BN3277_RS19950 or BN3277_RS00355

5. anhydrous-N-Acetylmuramyl-tetrapeptide amidase (AM4PA)
   1,6-anhydrous-N-Acetylmuramyl-tetrapeptide + H2O -> L-alanine-D-glutamate-meso-2,6-diaminoheptanedioate-D-alanine + 1,6-anhydrous-N-Acetylmuramate  (cytoplasm)
   Genes: BN3277_RS00355 or BN3277_RS12855 or BN3277_RS07860 or BN3277_RS19950 or BN3277_RS12865 or BN3277_RS12505

6. CDP-glycerol polyglycerophosphate glycerophosphotransferase (CDPGLYCGPT)
   N-Acetyl-beta-D-mannosaminyl-1,4-N-acetyl-D- glucosaminyldiphosphoundecaprenol + 45 CDPglycerol <-> 45 CMP + 45 H+ + Prenol-45n teichoic acid  (cytoplasm)
   Genes: BN3277_RS07975

7. D-alanine-polyphosphoribitol ligase (ALAPGPL)
   45 D-alanine + 45 ATP + Prenol-45n teichoic acid -> 45 AMP + 45 H2O + 45 Diphosphate + Prenol-45n teichoic acid-alanine substituted  (cytoplasm)

8. Teichoic acid D-alanine substituted export (TECAAE)
   Peptidoglycan polymer (n-1 subunits) + Prenol-45n teichoic acid-alanine substituted <-> glycerol teichoic acid (n=45), linked, D-ala substituted + Undecaprenyl phosphate  (cytoplasm)
   Genes: BN3277_RS08285

9. UDP-N-acetylglucosamine:undecaprenylphosphate N-acetylglucosamine -1-phosphate transferase (ACGAMT), EC 2.7.8.33
   UDP-N-acetyl-alpha-D-glucosamine(2-) + Undecaprenyl phosphate -> UMP + Undecaprenyl diphospho N-acetyl-glucosamine  (cytoplasm)
   Genes: BN3277_RS07810 or BN3277_RS23130

10. Minor teichoic acid synthesis (n=30) (TECA4S)
   H2O + 30 UDP-N-acetyl-D-galactosamine(2-) + 30 UDPglucose <-> minor teichoic acid (acetylgalactosamine glucose phosphate, n=30) + 30 UDP + 30 UMP  (cytoplasm)

11. teichuronic acid n=45 unlinked GalNAc-GlcA repeated (TEICH45)
   45 UDP-N-acetyl-D-galactosamine(2-) + 45 UDP-D-glucuronate <-> 45 H+ + teichuronic acid (GlcA + GalNac, 45 repeating unit) + 45 UDP + 45 UMP  (cytoplasm)
   Genes: BN3277_RS08290

12. phospho-N-acetylmuramoyl-pentapeptide-transferase (gamma-glutamate) (PAPPT2), EC 2.7.8.13
   UDP-N-acetylmuramoyl-L-alanyl-gamma-D-glutamyl-L-lysyl-D-alanyl-D-alanine + Undecaprenyl phosphate -> Undecaprenyl-diphospho-N-acetylmuramoyl-L-alanyl-gamma-D-glutamyl-L-lysyl-D-alanyl-D-alanine + UMP  (cytoplasm)
   Genes: BN3277_RS15435

13. UDP-N-acetylglucosamine-N-acetylmuramyl-(pentapeptide)pyrophosphoryl-undecaprenol N-acetylglucosamine transferase (UAGPT2), EC 2.4.1.227
   Undecaprenyl-diphospho-N-acetylmuramoyl-L-alanyl-gamma-D-glutamyl-L-lysyl-D-alanyl-D-alanine + UDP-N-acetyl-alpha-D-glucosamine(2-) -> H+ + Undecaprenyl-diphospho-N-acetylmuramoyl-(N-acetylglucosamine)-L-alanyl-gamma-D-glutamyl-L-lysyl-D-alanyl-D-alanine + UDP  (cytoplasm)
   Genes: BN3277_RS15420

14. glutamine synthetase (uaaGgla) (GLNSP2), EC 6.3.1.2
   ATP + Ammonium + Undecaprenyl-diphospho-N-acetylmuramoyl-(N-acetylglucosamine)-L-alanyl-gamma-D-glutamyl-L-lysyl-D-alanyl-D-alanine -> ADP + H+ + phosphate + Undecaprenyl-diphospho-N-acetylmuramoyl-(N-acetylglucosamine)-L-alanyl-D-isoglutaminyl-L-lysyl-D-alanyl-D-alanine  (cytoplasm)
   Genes: BN3277_RS11985 or BN3277_RS21600

15. phospho-N-acetylmuramoyl-pentapeptide-transferase (meso-2,6-diaminopimelate) (PAPPT3), EC 2.7.8.13
   Undecaprenyl phosphate + UDP-N-acetylmuramoyl-L-alanyl-D-glutamyl-meso-2,6-diaminopimeloyl-D-alanyl-D-alanine -> Undecaprenyl-diphospho-N-acetylmuramoyl-L-alanyl-D-glutamyl-meso-2,6-diaminopimeloyl-D-alanyl-D-alanine + UMP  (cytoplasm)
   Genes: BN3277_RS15435

16. UDP-N-acetylglucosamine-N-acetylmuramyl-(pentapeptide)pyrophosphoryl-undecaprenol N-acetylglucosamine transferase (UAGPT3), EC 2.4.1.227
   UDP-N-acetyl-alpha-D-glucosamine(2-) + Undecaprenyl-diphospho-N-acetylmuramoyl-L-alanyl-D-glutamyl-meso-2,6-diaminopimeloyl-D-alanyl-D-alanine -> H+ + Undecaprenyl-diphospho-N-acetylmuramoyl-(N-acetylglucosamine)-L-ala-D-glu-meso-2,6-diaminopimeloyl-D-ala-D-ala + UDP  (cytoplasm)
   Genes: BN3277_RS15420

17. glutamine synthetase (uaagmda) (GLNSP3), EC 6.3.1.2
   ATP + Ammonium + Undecaprenyl-diphospho-N-acetylmuramoyl-(N-acetylglucosamine)-L-ala-D-glu-meso-2,6-diaminopimeloyl-D-ala-D-ala -> ADP + H+ + phosphate + Undecaprenyl-diphospho-N-acetylmuramoyl-(N-acetylglucosamine)-L-alanyl-D-glutaminyl-meso-2,6-diaminopimeloyl-D-alanyl-D-alanine  (cytoplasm)
   Genes: BN3277_RS11985 or BN3277_RS21600

18. Peptidoglycan subunit synthesis (PEPGLY)
   Peptidoglycan polymer (n-1 subunits) + H+ + Undecaprenyl-diphospho-N-acetylmuramoyl-(N-acetylglucosamine)-L-ala-D-glu-meso-2,6-diaminopimeloyl-D-ala-D-ala -> Peptidoglycan polymer (n subunits) + CO2 + Undecaprenyl diphosphate  (cytoplasm)
   Genes: BN3277_RS00925 or BN3277_RS14530 or BN3277_RS12020

19. undecaprenyl-diphosphatase (UDCPDP), EC 3.6.1.27
   H2O + Undecaprenyl diphosphate -> H+ + phosphate + Undecaprenyl phosphate  (cytoplasm)
   Genes: BN3277_RS21390 or BN3277_RS12945

20. Teichoic acid glucose substituted export (TECAGE)
   Peptidoglycan polymer (n-1 subunits) + Prenol-45n teichoic acid-glucose substituted <-> glycerol teichoic acid (n=45), linked, glucose substituted + Undecaprenyl phosphate  (cytoplasm)
   Genes: BN3277_RS08285

21. Teichoic acid unsubstituted export (TECAUE)
   Peptidoglycan polymer (n-1 subunits) + Prenol-45n teichoic acid <-> glycerol teichoic acid (n=45), linked, unsubstituted + Undecaprenyl phosphate  (cytoplasm)
   Genes: BN3277_RS08285

22. Polyglycerol-phosphate alpha-glucosyltransferase (PGPGT)
   Prenol-45n teichoic acid + 45 UDPglucose <-> 45 H+ + Prenol-45n teichoic acid-glucose substituted + 45 UDP  (cytoplasm)

23. glucosamine-1-phosphate N-acetyltransferase (G1PACT), EC 2.3.1.157
   Acetyl-CoA + D-Glucosamine 1-phosphate -> N-Acetyl-D-glucosamine 1-phosphate + CoA + H+  (cytoplasm)
   Genes: BN3277_RS00680 and BN3277_RS00680

24. glutamine synthetase (uaaAgld) (GLNSP1), EC 6.3.1.2
   ATP + Ammonium + Undecaprenyl-diphospho-N-acetylmuramoyl-(N-acetylglucosamine)-L-alanyl-D-glutamyl-L-lysyl-D-alanyl-D-alanine -> ADP + H+ + phosphate + Undecaprenyl-diphospho-N-acetylmuramoyl-(N-acetylglucosamine)-L-alanyl-D-glutaminyl-L-lysyl-D-alanyl-D-alanine  (cytoplasm)
   Genes: BN3277_RS21600 or BN3277_RS11985

25. isoheptadecanoyl-UDP-glucosyltransferase (monoglucosyl) (IHDUDPMG)
   1,2-Diisoheptadecanoyl-sn-glycerol + UDPglucose <-> H+ + Monoglucosyl-1,2 diisoheptadecanoylglycerol + UDP  (cytoplasm)
   Genes: BN3277_RS23105 or BN3277_RS21950 or BN3277_RS06835

26. isoheptadecanoyl-UDP-glucosyltransferase (diglucosyl) (IHDUDPG)
   Monoglucosyl-1,2 diisoheptadecanoylglycerol + UDPglucose <-> Diglucosyl-1,2 diisoheptadecanoylglycerol + H+ + UDP  (cytoplasm)
   Genes: BN3277_RS23105 or BN3277_RS21950 or BN3277_RS06835

27. isoheptadecanoyl-lipoteichoic acid synthesis (n=24), linked, unsubstituted (TECA1SI17), EC 2.7.8.12
   24 CDPglycerol + Diglucosyl-1,2 diisoheptadecanoylglycerol <-> 24 CMP + 24 H+ + Isoheptadecanoyllipoteichoic acid (n=24), linked, unsubstituted  (cytoplasm)
   Genes: BN3277_RS07975

28. isopentadecanoyl-UDP-glucosyltransferase (monoglucosyl) (IPDUDPMG)
   1,2-Diisopentadecanoyl-sn-glycerol + UDPglucose <-> H+ + Monoglucosyl-1,2 diisopentadecanoylglycerol + UDP  (cytoplasm)
   Genes: BN3277_RS21950 or BN3277_RS06835 or BN3277_RS23105

29. isopentadecanoyl-UDP-glucosyltransferase (diglucosyl) (IPDUDPG)
   Monoglucosyl-1,2 diisopentadecanoylglycerol + UDPglucose <-> Diglucosyl-1,2 diisopentadecanoylglycerol + H+ + UDP  (cytoplasm)
   Genes: BN3277_RS23105 or BN3277_RS06835 or BN3277_RS21950

30. isopentadecanoyl-lipoteichoic acid synthesis (n=24), linked, unsubstituted (TECA1SI15), EC 2.7.8.12
   24 CDPglycerol + Diglucosyl-1,2 diisopentadecanoylglycerol <-> 24 CMP + 24 H+ + Isopentadecanoyllipoteichoic acid (n=24), linked, unsubstituted  (cytoplasm)
   Genes: BN3277_RS07975

31. isopentadecanoyl-lipoteichoic acid synthesis (n=24), linked, N-acetylglucosamine substituted (TECA5SI15), EC 2.7.8.-
   Isopentadecanoyllipoteichoic acid (n=24), linked, unsubstituted + 24 UDP-N-acetyl-alpha-D-glucosamine(2-) <-> 24 H+ + Isopentadecanoyllipoteichoic acid (n=24), linked, N-acetyl-D-glucosamine + 24 UDP  (cytoplasm)
   Genes: BN3277_RS07810 or BN3277_RS23130

32. isotetradecanoyl-UDP-glucosyltransferase (monoglucosyl) (ITDUDPMG)
   1,2-Diisotetradecanoyl-sn-glycerol + UDPglucose <-> H+ + Monoglucosyl-1,2 diisotetradecanoylglycerol + UDP  (cytoplasm)
   Genes: BN3277_RS21950 or BN3277_RS06835 or BN3277_RS23105

33. isotetradecanoyl-UDP-glucosyltransferase (diglucosyl) (ITDUDPG)
   Monoglucosyl-1,2 diisotetradecanoylglycerol + UDPglucose <-> Diglucosyl-1,2 diisotetradecanoylglycerol + H+ + UDP  (cytoplasm)
   Genes: BN3277_RS23105 or BN3277_RS21950 or BN3277_RS06835

34. isotetradecanoyl-lipoteichoic acid synthesis (n=24), linked, unsubstituted (TECA1SI14), EC 2.7.8.12
   24 CDPglycerol + Diglucosyl-1,2 diisotetradecanoylglycerol <-> 24 CMP + 24 H+ + Isotetradecanoyllipoteichoic acid (n=24), linked, unsubstituted  (cytoplasm)
   Genes: BN3277_RS07975

35. isotetradecanoyl-lipoteichoic acid synthesis (n=24), linked, N-acetylglucosamine substituted (TECA5SI14), EC 2.7.8.-
   Isotetradecanoyllipoteichoic acid (n=24), linked, unsubstituted + 24 UDP-N-acetyl-alpha-D-glucosamine(2-) <-> 24 H+ + Isotetradecanoyllipoteichoic acid (n=24), linked, N-acetyl-D-glucosamine + 24 UDP  (cytoplasm)
   Genes: BN3277_RS23130 or BN3277_RS07810

36. isohexadecanoyl-UDP-glucosyltransferase (monoglucosyl) (IXDUDPMG)
   1,2-Diisohexadecanoyl-sn-glycerol + UDPglucose <-> H+ + Monoglucosyl-1,2 diisohexadecanoylglycerol + UDP  (cytoplasm)
   Genes: BN3277_RS23105 or BN3277_RS06835 or BN3277_RS21950

37. isohexadecanoyl-UDP-glucosyltransferase (diglucosyl) (IXDUDPG)
   Monoglucosyl-1,2 diisohexadecanoylglycerol + UDPglucose <-> Diglucosyl-1,2 diisohexadecanoylglycerol + H+ + UDP  (cytoplasm)
   Genes: BN3277_RS21950 or BN3277_RS06835 or BN3277_RS23105

38. isohexadecanoyl-lipoteichoic acid synthesis (n=24), linked, unsubstituted (TECA1SI16), EC 2.7.8.12
   24 CDPglycerol + Diglucosyl-1,2 diisohexadecanoylglycerol <-> 24 CMP + 24 H+ + Isohexadecanoyllipoteichoic acid (n=24), linked, unsubstituted  (cytoplasm)
   Genes: BN3277_RS07975

39. isohexadecanoyl-lipoteichoic acid synthesis (n=24), linked, N-acetylglucosamine substituted (TECA5SI16), EC 2.7.8.-
   Isohexadecanoyllipoteichoic acid (n=24), linked, unsubstituted + 24 UDP-N-acetyl-alpha-D-glucosamine(2-) <-> 24 H+ + Isohexadecanoyllipoteichoic acid (n=24), linked, N-acetyl-D-glucosamine + 24 UDP  (cytoplasm)
   Genes: BN3277_RS23130 or BN3277_RS07810

40. murein D,D-carboxypeptidase (murein5px4p) (periplasm) (MDDCP1)
   H2O + two disacharide linked murein units, pentapeptide crosslinked tetrapeptide (A2pm->D-ala) (middle of chain) <-> D-alanine + two disacharide linked murein units, tetrapeptide corsslinked tetrapeptide (A2pm->D-ala) (middle of chain)  (cytoplasm)
   Genes: BN3277_RS01045 or BN3277_RS13710 or BN3277_RS13505 or BN3277_RS07470

41. murein D,D-carboxypeptidase (murein5p4p) (periplasm) (MDDCP4)
   H2O + two linked disacharide pentapeptide and tetrapeptide murein units (uncrosslinked, middle of chain) <-> D-alanine + two linked disacharide tetrapeptide murein units (uncrosslinked, middle of chain)  (cytoplasm)
   Genes: BN3277_RS07470 or BN3277_RS13505 or BN3277_RS01045 or BN3277_RS13710

42. Stearoyl-lipoteichoic acid synthesis n=24 unlinked D-alanine substituted (TECA3S180)
   24 D-alanine + 24 ATP + Stearoyllipoteichoic acid (n=24), linked, unsubstituted -> 24 AMP + 24 H2O + 24 Diphosphate + Stearoyllipoteichoic acid (n=24), linked, D-alanine substituted  (cytoplasm)

43. murein D,D-endopeptidase (murein4px4p) (periplasm) (MDDEP1)
   H2O + two disacharide linked murein units, tetrapeptide corsslinked tetrapeptide (A2pm->D-ala) (middle of chain) <-> two linked disacharide tetrapeptide murein units (uncrosslinked, middle of chain)  (cytoplasm)
   Genes: BN3277_RS07470 or BN3277_RS13505 or BN3277_RS13710 or BN3277_RS01045

44. murein D,D-endopeptidase (murein4px4px4p) (periplasm) (MDDEP4)
   H2O + three disacharide linked murein units (tetrapeptide crosslinked tetrapeptide (A2pm->D-ala) & tetrapeptide corsslinked tetrapepti... <Preview truncated at 128 characters> <-> three disacharide linked murein units (tetrapeptide crosslinked tetrapeptide (A2pm->D-ala), one uncrosslinked tetrapaptide) (mid... <Preview truncated at 128 characters>  (cytoplasm)
   Genes: BN3277_RS07470 or BN3277_RS13505 or BN3277_RS13710 or BN3277_RS01045

45. Myristoyl-UDP-glucosyltransferase monoglucosyl (MUDPMGT)
   1,2-Diacyl-sn-glycerol (ditetradecanoyl, n-C14:0) + UDPglucose <-> H+ + Monoglucosyl-1,2 dimyristoylglycerol + UDP  (cytoplasm)
   Genes: BN3277_RS23105 or BN3277_RS21950 or BN3277_RS06835

46. Myristoyl-UDP-glucosyltransferase diglucosyl (MUDPDGT)
   Monoglucosyl-1,2 dimyristoylglycerol + UDPglucose <-> Diglucosyl-1,2 dimyristoylglycerol + H+ + UDP  (cytoplasm)
   Genes: BN3277_RS06835 or BN3277_RS21950 or BN3277_RS23105

47. myristoyl-lipoteichoic acid synthesis (n=24), linked, unsubstituted (TECA1S140), EC 2.7.8.12
   24 CDPglycerol + Diglucosyl-1,2 dimyristoylglycerol <-> 24 CMP + 24 H+ + Myristoyllipoteichoic acid (n=24), linked, unsubstituted  (cytoplasm)
   Genes: BN3277_RS07975

48. myristoyl-lipoteichoic acid synthesis (n=24), linked, N-acetylglucosamine substituted (TECA5S140), EC 2.7.8.-
   Myristoyllipoteichoic acid (n=24), linked, unsubstituted + 24 UDP-N-acetyl-alpha-D-glucosamine(2-) <-> 24 H+ + Myristoyllipoteichoic acid (n=24), linked, N-acetyl-D-glucosamine + 24 UDP  (cytoplasm)
   Genes: BN3277_RS07810 or BN3277_RS23130

49. phosphoglucosamine mutase (PGAMT), EC 5.4.2.10
   D-Glucosamine 1-phosphate <-> D-Glucosamine 6-phosphate  (cytoplasm)
   Genes: BN3277_RS02595

50. Palmitoyl-UDP-glucosyltransferase monoglucosyl (PUDPMGT)
   1,2-Diacyl-sn-glycerol (dihexadecanoyl, n-C16:0) + UDPglucose <-> H+ + Monoglucosyl-1,2 dipalmitoylglycerol + UDP  (cytoplasm)
   Genes: BN3277_RS06835 or BN3277_RS21950 or BN3277_RS23105

51. Palmitoyl-UDP-glucosyltransferase diglucosyl (PUDPDGT)
   Monoglucosyl-1,2 dipalmitoylglycerol + UDPglucose <-> Diglucosyl-1,2 dipalmitoylglycerol + H+ + UDP  (cytoplasm)
   Genes: BN3277_RS21950 or BN3277_RS06835 or BN3277_RS23105

52. palmitoyl-lipoteichoic acid synthesis (n=24), linked, unsubstituted (TECA1S160), EC 2.7.8.12
   24 CDPglycerol + Diglucosyl-1,2 dipalmitoylglycerol <-> 24 CMP + 24 H+ + Palmitoyllipoteichoic acid (n=24), linked, unsubstituted  (cytoplasm)
   Genes: BN3277_RS07975

53. palmitoyl-lipoteichoic acid synthesis (n=24), linked, N-acetylglucosamine substituted (TECA5S160), EC 2.7.8.-
   Palmitoyllipoteichoic acid (n=24), linked, unsubstituted + 24 UDP-N-acetyl-alpha-D-glucosamine(2-) <-> 24 H+ + Palmitoyllipoteichoic acid (n=24), linked, N-acetyl-D-glucosamine + 24 UDP  (cytoplasm)
   Genes: BN3277_RS23130 or BN3277_RS07810

54. Stearoyl-UDP-glucosyltransferase monoglucosyl (SUDPMGT)
   1,2-Diacyl-sn-glycerol (dioctadecanoyl, n-C18:0) + UDPglucose -> H+ + Monoglucosyl-1,2 distearoylglycerol + UDP  (cytoplasm)
   Genes: BN3277_RS06835 or BN3277_RS21950 or BN3277_RS23105

55. Stearoyl-UDP-glucosyltransferase diglucosyl (SUDPDGT)
   Monoglucosyl-1,2 distearoylglycerol + UDPglucose -> Diglucosyl-1,2 distearoylglycerol + H+ + UDP  (cytoplasm)
   Genes: BN3277_RS21950 or BN3277_RS06835 or BN3277_RS23105

56. stearoyl-lipoteichoic acid synthesis (n=24), linked, unsubstituted (TECA1S180), EC 2.7.8.12
   24 CDPglycerol + Diglucosyl-1,2 distearoylglycerol <-> 24 CMP + 24 H+ + Stearoyllipoteichoic acid (n=24), linked, unsubstituted  (cytoplasm)
   Genes: BN3277_RS07975

57. Stearoyl-lipoteichoic acsd synthesis n=24 linked glucose substituted (TECA2S180)
   Stearoyllipoteichoic acid (n=24), linked, unsubstituted + 24 UDPglucose <-> 24 H+ + Stearoyllipoteichoic acid (n=24), linked, glucose substituted + 24 UDP  (cytoplasm)

58. stearoyl-lipoteichoic acid synthesis (n=24), linked, N-acetylglucosamine substituted (TECA5S180), EC 2.7.8.-
   Stearoyllipoteichoic acid (n=24), linked, unsubstituted + 24 UDP-N-acetyl-alpha-D-glucosamine(2-) <-> 24 H+ + Stearoyllipoteichoic acid (n=24), linked, N-acetyl-D-glucosamine + 24 UDP  (cytoplasm)
   Genes: BN3277_RS07810 or BN3277_RS23130

59. DTDP-4-Dehydrorhamnose 3, 5-Epimerase (TDPDRE), EC 5.1.3.13
   dTDP-4-dehydro-6-deoxy-alpha-D-glucose(2-) -> dTDP-4-dehydro-6-deoxy-L-mannose(2-)  (cytoplasm)
   Genes: BN3277_RS08315

60. dTDP-6-deoxy-L-mannose:NADP+ 4-oxidoreductase (TDPDRR2)
   GDP-L-rhamnose + NADP+ <-> GDP-4-oxo-L-rhamnose + H+ + NADPH  (cytoplasm)
   Genes: BN3277_RS03810 or BN3277_RS08330

61. anteisopentadecanoyl-lipoteichoic acid synthesis (n=24), linked, unsubstituted (TECA1SAI15), EC 2.7.8.12
   24 CDPglycerol + Diglucosyl-1,2 dianteisopentadecanoylglycerol <-> Anteisopentadecanoyllipoteichoic acid (n=24), linked, unsubstituted + 24 CMP + 24 H+  (cytoplasm)
   Genes: BN3277_RS07975

62. anteisopentadecanoyl-lipoteichoic acid synthesis (n=24), linked, N-acetylglucosamine substituted (TECA5SAI15), EC 2.7.8.-
   Anteisopentadecanoyllipoteichoic acid (n=24), linked, unsubstituted + 24 UDP-N-acetyl-alpha-D-glucosamine(2-) <-> Anteisopentadecanoyllipoteichoic acid (n=24), linked, N-acetyl-D-glucosamine + 24 H+ + 24 UDP  (cytoplasm)
   Genes: BN3277_RS23130 or BN3277_RS07810

63. anteisoheptadecanoyl-lipoteichoic acid synthesis (n=24), linked, unsubstituted (TECA1SAI17), EC 2.7.8.12
   24 CDPglycerol + Diglucosyl-1,2 dianteisoheptadecanoylglycerol <-> Anteisoheptadecanoyllipoteichoic acid (n=24), linked, unsubstituted + 24 CMP + 24 H+  (cytoplasm)
   Genes: BN3277_RS07975

64. UDP-N-acetylmuramoyl-L-alanyl-D-glutamyl-L-lysine:alanyl-D-alanine (UAAGLAA)
   D-Alanyl-D-alanine + ATP + UDP-N-acetylmuramoyl-L-alanyl-gamma-D-glutamyl-L-lysine <-> ADP + H+ + phosphate + UDP-N-acetylmuramoyl-L-alanyl-gamma-D-glutamyl-L-lysyl-D-alanyl-D-alanine  (cytoplasm)
   Genes: BN3277_RS15440

65. UDP-N-acetylenolpyruvoylglucosamine reductase (UAPGR), EC 1.1.1.158
   H+ + NADPH + UDP-N-acetyl-3-O-(1-carboxyvinyl)-D-glucosamine -> NADP+ + UDP-N-acetylmuramate  (cytoplasm)
   Genes: BN3277_RS01545 or BN3277_RS15415

66. UDP-N-acetylmuramoyl-L-alanine synthetase (UAMAS), EC 6.3.2.8
   L-alanine + ATP + UDP-N-acetylmuramate -> ADP + H+ + phosphate + UDP-N-acetylmuramoyl-L-alanine  (cytoplasm)
   Genes: BN3277_RS03485

67. UDP-N-acetylmuramoyl-L-alanyl-D-glutamate synthetase (UAMAGS), EC 6.3.2.9
   ATP + D-Glutamate + UDP-N-acetylmuramoyl-L-alanine -> ADP + H+ + phosphate + UDP-N-acetylmuramoyl-L-alanyl-D-glutamate  (cytoplasm)
   Genes: BN3277_RS15430

68. UDP-N-acetylmuramoyl-L-alanyl-D-glutamyl-meso-2,6-diaminopimelate synthetase (UAAGDS), EC 6.3.2.13
   meso-2,6-Diaminoheptanedioate + ATP + UDP-N-acetylmuramoyl-L-alanyl-D-glutamate -> ADP + H+ + phosphate + UDP-N-acetylmuramoyl-L-alanyl-D-gamma-glutamyl-meso-2,6-diaminopimelate  (cytoplasm)
   Genes: BN3277_RS12130 or BN3277_RS15445

69. UDP-N-acetylmuramoyl-L-alanyl-D-glutamyl-meso-2,6-diaminopimeloyl-D-alanyl-D-alanine synthetase (UGMDDS), EC 6.3.2.15
   D-Alanyl-D-alanine + ATP + UDP-N-acetylmuramoyl-L-alanyl-D-gamma-glutamyl-meso-2,6-diaminopimelate -> ADP + H+ + phosphate + UDP-N-acetylmuramoyl-L-alanyl-D-glutamyl-meso-2,6-diaminopimeloyl-D-alanyl-D-alanine  (cytoplasm)
   Genes: BN3277_RS15440

70. URFGTT, EC 2.1.1.-
   2-Octaprenyl-6-methoxy-1,4-benzoquinone + S-Adenosyl-L-methionine -> 2-Octaprenyl-3-methyl-6-methoxy-1,4-benzoquinone + S-Adenosyl-L-homocysteine + H+  (cytoplasm)
   Genes: BN3277_RS13325